Paraburkholderia_fungorum_MAG_06__testmultiplegenomes_RAST_fbamodel_SEED_model (TheMEMOLab/SalmonMicrobialGenomeAtlas_SMGA): Histidine metabolism
Organism: Paraburkholderia fungorum
11 reactions and 17 genes.
The model file names no subsystems; reactions are grouped by the subsystem or pathway that their identifiers have in BiGG, VMH, KEGG or MetaCyc, so a group may be only a fragment of its pathway.

reaction | equation | compartment | EC | gene rule | PMID
5-Amino-2-oxopentanoate:2-oxoglutarate aminotransferase | 2-Oxoglutarate + L-histidinol-phosphate <=> L-Glutamate + imidazole acetol-phosphate | cytosol_0 | 2.6.1.9 | Paraburkholderia_fungorum_MAG_06__testmultiplegenomes.RAST.CDS.2357 and (Paraburkholderia_fungorum_MAG_06__testmultiplegenomes.RAST.CDS.1191 or Paraburkholderia_fungorum_MAG_06__testmultiplegenomes.RAST.CDS.832) | -
1 5 phospho D ribosyl ATP diphosphate phospho alpha D ribosyl transferase | ATP + PRPP => PPi + H+ + Phosphoribosyl-ATP | cytosol_0 | 2.4.2.17 | Paraburkholderia_fungorum_MAG_06__testmultiplegenomes.RAST.CDS.1189 | -
Phosphoribosyl-ATP pyrophosphohydrolase | H2O + Phosphoribosyl-ATP => PPi + 2 H+ + Phosphoribosyl-AMP | cytosol_0 | 3.6.1.31 | Paraburkholderia_fungorum_MAG_06__testmultiplegenomes.RAST.CDS.1198 | -
1-(5-phospho-D-ribosyl)-AMP 1,6-hydrolase | H2O + Phosphoribosyl-AMP <=> phosphoribosylformiminoaicar-phosphate | cytosol_0 | 3.5.4.19 | Paraburkholderia_fungorum_MAG_06__testmultiplegenomes.RAST.CDS.1197 | -
N 5 Phospho D ribosylformimino 5 amino 1 5 phospho D ribosyl 4 imidazolecarboxamide ketol isomerase | H+ + phosphoribosylformiminoaicar-phosphate <=> phosphoribulosylformimino-AICAR-phosphate | cytosol_0 | 5.3.1.16 | Paraburkholderia_fungorum_MAG_06__testmultiplegenomes.RAST.CDS.1195 | -
Imidazole-glycerol-3-phosphate synthase | L-Glutamine + phosphoribulosylformimino-AICAR-phosphate => L-Glutamate + 2 H+ + D-erythro-imidazol-glycerol-phosphate + AICAR | cytosol_0 | 2.4.2.-, 4.1.3.-, 4.3.2.10 | Paraburkholderia_fungorum_MAG_06__testmultiplegenomes.RAST.CDS.1194 or Paraburkholderia_fungorum_MAG_06__testmultiplegenomes.RAST.CDS.1196 | -
D-erythro-1-(Imidazol-4-yl)glycerol 3-phosphate hydro-lyase | D-erythro-imidazol-glycerol-phosphate => H2O + imidazole acetol-phosphate | cytosol_0 | 4.2.1.19 | Paraburkholderia_fungorum_MAG_06__testmultiplegenomes.RAST.CDS.1192 | -
L-Histidinol-phosphate phosphohydrolase | H2O + L-histidinol-phosphate => Phosphate + L-Histidinol | cytosol_0 | 3.1.3.15 | Paraburkholderia_fungorum_MAG_06__testmultiplegenomes.RAST.CDS.1053 | -
L-Histidinol:NAD+ oxidoreductase | NAD + L-Histidinol <=> NADH + H+ + L-Histidinal | cytosol_0 | 1.1.1.23 | Paraburkholderia_fungorum_MAG_06__testmultiplegenomes.RAST.CDS.1190 | -
L-Histidinal:NAD+ oxidoreductase | H2O + NAD + L-Histidinal => NADH + 2 H+ + L-Histidine | cytosol_0 | 1.1.1.23 | Paraburkholderia_fungorum_MAG_06__testmultiplegenomes.RAST.CDS.1190 | -
Imidazole acetaldehyde:NAD+ oxidoreductase | H2O + NAD + Imidazole acetaldehyde => NADH + 2 H+ + 4-Imidazoleacetate | cytosol_0 | 1.2.1.3 | Paraburkholderia_fungorum_MAG_06__testmultiplegenomes.RAST.CDS.698 or Paraburkholderia_fungorum_MAG_06__testmultiplegenomes.RAST.CDS.414 or Paraburkholderia_fungorum_MAG_06__testmultiplegenomes.RAST.CDS.1902 or Paraburkholderia_fungorum_MAG_06__testmultiplegenomes.RAST.CDS.62 or Paraburkholderia_fungorum_MAG_06__testmultiplegenomes.RAST.CDS.593 | -

Genes: Paraburkholderia_fungorum_MAG_06__testmultiplegenomes.RAST.CDS.2357, Paraburkholderia_fungorum_MAG_06__testmultiplegenomes.RAST.CDS.1191, Paraburkholderia_fungorum_MAG_06__testmultiplegenomes.RAST.CDS.832, Paraburkholderia_fungorum_MAG_06__testmultiplegenomes.RAST.CDS.1189, Paraburkholderia_fungorum_MAG_06__testmultiplegenomes.RAST.CDS.1053, Paraburkholderia_fungorum_MAG_06__testmultiplegenomes.RAST.CDS.1190, Paraburkholderia_fungorum_MAG_06__testmultiplegenomes.RAST.CDS.1197, Paraburkholderia_fungorum_MAG_06__testmultiplegenomes.RAST.CDS.1195, Paraburkholderia_fungorum_MAG_06__testmultiplegenomes.RAST.CDS.1194, Paraburkholderia_fungorum_MAG_06__testmultiplegenomes.RAST.CDS.1196, Paraburkholderia_fungorum_MAG_06__testmultiplegenomes.RAST.CDS.698, Paraburkholderia_fungorum_MAG_06__testmultiplegenomes.RAST.CDS.414, Paraburkholderia_fungorum_MAG_06__testmultiplegenomes.RAST.CDS.1902, Paraburkholderia_fungorum_MAG_06__testmultiplegenomes.RAST.CDS.62, Paraburkholderia_fungorum_MAG_06__testmultiplegenomes.RAST.CDS.593, Paraburkholderia_fungorum_MAG_06__testmultiplegenomes.RAST.CDS.1198, Paraburkholderia_fungorum_MAG_06__testmultiplegenomes.RAST.CDS.1192